Pathway: Thiamine metabolism - Nodularia sphaerocarpa
KEGG pathway nsph00730
Organism: Nodularia sphaerocarpa (Prokaryotes > Bacteria > Cyanobacteriota > Nodularia)
Genes are placed on KEGG's reference pathway by orthology. The organism may not use every step.
Class: Metabolism > Metabolism of cofactors and vitamins

Thiamine biosynthesis, prokaryotes, AIR (+ DXP/tyrosine) => TMP/TPP (module M00127, partly present)
1) Sulfur-carrier protein => Adenylyl-[sulfur-carrier protein]. Reaction R07459. No gene is listed for this step.
2) Adenylyl-[sulfur-carrier protein] => Thiocarboxy-[sulfur-carrier protein]. Reaction R07461. No gene is listed for this step.
3) New starting compound: L-Tyrosine => Iminoglycine. Reaction R10246. No gene is listed for this step.
4) 1-Deoxy-D-xylulose 5-phosphate + Iminoglycine + Thiocarboxy-[sulfur-carrier protein] => 2-[(2R,5Z)-2-Carboxy-4-methylthiazol-5(2H)-ylidene]ethyl phosphate. 1-Deoxy-D-xylulose 5-phosphate + Iminoglycine + Thiocarboxy-[sulfur-carrier protein] <=> 2-[(2R,5Z)-2-Carboxy-4-methylthiazol-5(2H)-ylidene]ethyl phosphate + Sulfur-carrier protein + 2 H2O (R10247, EC 2.8.1.10). Catalysed by thiazole synthase: thiG (BDGGKGIB_01401).
5) 2-[(2R,5Z)-2-Carboxy-4-methylthiazol-5(2H)-ylidene]ethyl phosphate => 2-(2-Carboxy-4-methylthiazol-5-yl)ethyl phosphate. Reaction R09977. No gene is listed for this step.
6) New starting compound: Aminoimidazole ribotide => 4-Amino-2-methyl-5-(phosphooxymethyl)pyrimidine. Aminoimidazole ribotide + S-Adenosyl-L-methionine <=> 4-Amino-2-methyl-5-(phosphooxymethyl)pyrimidine + 5'-Deoxyadenosine + L-Methionine + Formate + CO (R03472, EC 4.1.99.17). Catalysed by phosphomethylpyrimidine synthase: thiC (BDGGKGIB_01349).
7) 4-Amino-2-methyl-5-(phosphooxymethyl)pyrimidine => 4-Amino-5-hydroxymethyl-2-methylpyrimidine diphosphate. ATP + 4-Amino-2-methyl-5-(phosphooxymethyl)pyrimidine <=> ADP + 4-Amino-5-hydroxymethyl-2-methylpyrimidine diphosphate (R04509, EC 2.7.4.7). Catalysed by hydroxymethylpyrimidine/phosphomethylpyrimidine kinase: thiD (BDGGKGIB_03739).
8) 4-Amino-5-hydroxymethyl-2-methylpyrimidine diphosphate + 2-(2-Carboxy-4-methylthiazol-5-yl)ethyl phosphate => Thiamin monophosphate. 4-Amino-5-hydroxymethyl-2-methylpyrimidine diphosphate + 2-(2-Carboxy-4-methylthiazol-5-yl)ethyl phosphate <=> Thiamin monophosphate + Diphosphate + CO2 (R10712, EC 2.5.1.3). Catalysed by thiamine-phosphate pyrophosphorylase: thiE (BDGGKGIB_04538).
9) Thiamin monophosphate => Thiamin diphosphate. ATP + Thiamin monophosphate <=> ADP + Thiamin diphosphate (R00617, EC 2.7.4.16). Catalysed by thiamine-monophosphate kinase: thiL (BDGGKGIB_01001).

Thiamine salvage pathway, HMP/HET => TMP (module M00899, partly present)
1) 5-(2-Hydroxyethyl)-4-methylthiazole => 4-Methyl-5-(2-phosphooxyethyl)thiazole. Reaction R04448. No gene is listed for this step.
2) New starting compound: 4-Amino-5-hydroxymethyl-2-methylpyrimidine => 4-Amino-2-methyl-5-(phosphooxymethyl)pyrimidine. ATP + 4-Amino-5-hydroxymethyl-2-methylpyrimidine <=> ADP + 4-Amino-2-methyl-5-(phosphooxymethyl)pyrimidine (R03471, EC 2.7.1.49). Catalysed by hydroxymethylpyrimidine/phosphomethylpyrimidine kinase: thiD.
3) 4-Amino-2-methyl-5-(phosphooxymethyl)pyrimidine => 4-Amino-5-hydroxymethyl-2-methylpyrimidine diphosphate. Reaction R04509 (thiD), as in step 7 of module M00127.
4) 4-Amino-5-hydroxymethyl-2-methylpyrimidine diphosphate + 4-Methyl-5-(2-phosphooxyethyl)thiazole => Thiamin monophosphate. 4-Amino-5-hydroxymethyl-2-methylpyrimidine diphosphate + 4-Methyl-5-(2-phosphooxyethyl)thiazole <=> Diphosphate + Thiamin monophosphate (R03223, EC 2.5.1.3). Catalysed by thiamine-phosphate pyrophosphorylase: thiE.

Further reactions
  Thiamin monophosphate => Thiamine. Thiamin monophosphate + H2O <=> Thiamine + Orthophosphate (R02135, EC 3.1.3.100). Catalysed by ribosome biogenesis GTPase / thiamine phosphate phosphatase: rsgA (BDGGKGIB_01926).
  Thiamin diphosphate => Thiamin monophosphate. Thiamin diphosphate + H2O <=> Thiamin monophosphate + Orthophosphate (R00615, EC 3.6.1.-). Catalysed by ribosome biogenesis GTPase / thiamine phosphate phosphatase: rsgA.
  Thiamin diphosphate => Thiamin triphosphate. Thiamin diphosphate + ADP <=> Thiamin triphosphate + AMP (R11319, EC 2.7.4.3). Catalysed by adenylate kinase: adk_1 (BDGGKGIB_00214), adk_2 (BDGGKGIB_02642).
  D-Glyceraldehyde 3-phosphate + Pyruvate => 1-Deoxy-D-xylulose 5-phosphate. Pyruvate + D-Glyceraldehyde 3-phosphate <=> 1-Deoxy-D-xylulose 5-phosphate + CO2 (R05636, EC 2.2.1.7). Catalysed by 1-deoxy-D-xylulose-5-phosphate synthase: dxs (BDGGKGIB_01950).
  [Enzyme]-cysteine + L-Cysteine => [Enzyme]-S-sulfanylcysteine. [Enzyme]-cysteine + L-Cysteine <=> [Enzyme]-S-sulfanylcysteine + L-Alanine (R07460, EC 2.8.1.7). Catalysed by cysteine desulfurase: nifS (BDGGKGIB_00182), iscS_1 (BDGGKGIB_01604), iscS_2 (BDGGKGIB_04147), iscS_3 (BDGGKGIB_04316).
